Lysine degradation - Chloroherpeton thalassium
KEGG pathway cts00310
Organism: Chloroherpeton thalassium (Prokaryotes > Bacteria > Chlorobiota > Chloroherpeton)
Genes are placed on KEGG's reference pathway by orthology. The organism may not use every step.
Class: Metabolism > Amino acid metabolism

Reactions:
* 5-Oxopentanoate <=> Glutarate. 5-Oxopentanoate + NAD+ + H2O <=> Glutarate + NADH + H+ (R02401, EC 1.2.1.20). Catalysed by succinate-semialdehyde dehydrogenase / glutarate-semialdehyde dehydrogenase: Ctha_2316.
* (S)-2-Hydroxyglutarate => 2-Oxoglutarate. (S)-2-Hydroxyglutarate + Quinone <=> 2-Oxoglutarate + Hydroquinone (R12217, EC 1.1.5.13). Catalysed by (S)-2-hydroxyglutarate dehydrogenase: Ctha_0218.
* L-Lysine <=> D-Lysine (R00460, EC 5.1.1.10). Catalysed by amino-acid racemase: Ctha_1448.
* [Dihydrolipoyllysine-residue succinyltransferase] S-glutaryldihydrolipoyllysine => Glutaryl-CoA. Glutaryl-CoA + Enzyme N6-(dihydrolipoyl)lysine <=> CoA + [Dihydrolipoyllysine-residue succinyltransferase] S-glutaryldihydrolipoyllysine (R02571, EC 2.3.1.61). Catalysed by 2-oxoglutarate dehydrogenase E2 component (dihydrolipoamide succinyltransferase): Ctha_2202.
* Enzyme N6-(dihydrolipoyl)lysine => Enzyme N6-(lipoyl)lysine. Enzyme N6-(dihydrolipoyl)lysine + NAD+ <=> Enzyme N6-(lipoyl)lysine + NADH + H+ (R07618, EC 1.8.1.4). Catalysed by dihydrolipoyl dehydrogenase: Ctha_2180.
